A KEGG organism pathway
Organism: Rhodococcus coprophilus (Prokaryotes > Bacteria > Actinomycetota > Rhodococcus)
Projected from a reference pathway through KEGG orthologs, so not all of it need apply to this organism.

Reaction sequence 1:
1. Sulfate <=> Adenylyl sulfate. ATP + Sulfate <=> Diphosphate + Adenylyl sulfate (R00529, EC 2.7.7.4). Catalysed by bifunctional enzyme CysN/CysC: cysNC_1 (NCTC10994_01190); sulfate adenylyltransferase subunit 1: cysNC_2 (NCTC10994_04132); sulfate adenylyltransferase subunit 2: cysD_1 (NCTC10994_01191), cysD_2 (NCTC10994_04133).
2. Adenylyl sulfate => 3'-Phosphoadenylyl sulfate. ATP + Adenylyl sulfate <=> ADP + 3'-Phosphoadenylyl sulfate (R00509, EC 2.7.1.25). Catalysed by bifunctional enzyme CysN/CysC: cysNC_1.
3. 3'-Phosphoadenylyl sulfate => Sulfite. Thioredoxin + 3'-Phosphoadenylyl sulfate <=> Thioredoxin disulfide + Sulfite + Adenosine 3',5'-bisphosphate (R02021, EC 1.8.4.8). Catalysed by phosphoadenosine phosphosulfate reductase: cysH (NCTC10994_04134).
4. Sulfite <=> Hydrogen sulfide. Hydrogen sulfide + 3 NADP+ + 3 H2O <=> Sulfite + 3 NADPH + 3 H+ (R00858, EC 1.8.1.2). Catalysed by sulfite reductase (NADPH) flavoprotein alpha-component: cysJ (NCTC10994_01246), narB (NCTC10994_02637). Alternatively: Hydrogen sulfide + 6 Oxidized ferredoxin + 3 H2O <=> Sulfite + 6 Reduced ferredoxin + 6 H+ (R00859, EC 1.8.7.1). Catalysed by sulfite reductase (ferredoxin): sirA (NCTC10994_04135).

Reaction sequence 2:
1. L-Serine => O-Acetyl-L-serine. L-Serine + Acetyl-CoA <=> O-Acetyl-L-serine + CoA (R00586, EC 2.3.1.30). Catalysed by serine O-acetyltransferase: cysE (NCTC10994_03133).
2. O-Acetyl-L-serine + Hydrogen sulfide => L-Cysteine. O-Acetyl-L-serine + Hydrogen sulfide <=> L-Cysteine + Acetate (R00897, EC 2.5.1.47). Catalysed by cysteine synthase: cysK1 (NCTC10994_03132).

Further reactions:
- 3'-Phosphoadenylyl sulfate => Adenylyl sulfate. 3'-Phosphoadenylyl sulfate + H2O <=> Adenylyl sulfate + Orthophosphate (R00508, EC 3.1.3.7). Catalysed by 3'(2'), 5'-bisphosphate nucleotidase: cysQ (NCTC10994_01189); bifunctional oligoribonuclease and PAP phosphatase NrnA: NCTC10994_00897.
- O-Succinyl-L-homoserine + Hydrogen sulfide => Succinate + L-Homocysteine. O-Succinyl-L-homoserine + Hydrogen sulfide <=> L-Homocysteine + Succinate (R01288, EC 2.5.1.48, 2.5.1.-). Catalysed by cystathionine gamma-synthase: metB (NCTC10994_01581); O-succinylhomoserine sulfhydrylase: metZ (NCTC10994_03400).
- Thiosulfate => Sulfite. Thiosulfate + Cyanide ion <=> Sulfite + Thiocyanate (R01931, EC 2.8.1.1). Catalysed by thiosulfate/3-mercaptopyruvate sulfurtransferase: sseA_1 (NCTC10994_01211), sseA_2 (NCTC10994_01279), NCTC10994_01925, sseA_3 (NCTC10994_02349), sseA_4 (NCTC10994_03882).
- L-Homoserine => O-Succinyl-L-homoserine. Succinyl-CoA + L-Homoserine <=> CoA + O-Succinyl-L-homoserine (R01777, EC 2.3.1.46). Catalysed by homoserine O-acetyltransferase/O-succinyltransferase: metX (NCTC10994_03830).
- Alkanesulfonate => Sulfite. Alkanesulfonate + Reduced FMN + Oxygen <=> Aldehyde + FMN + Sulfite + H2O (R07210, EC 1.14.14.5). Catalysed by alkanesulfonate monooxygenase: ssuD_1 (NCTC10994_02351), ssuD_2 (NCTC10994_03827).
- Methanesulfonic acid => Sulfite. Methanesulfonic acid + Reduced FMN + Oxygen <=> FMN + Sulfite + H2O + Formaldehyde (R10206, EC 1.14.14.34, 1.14.14.5). Catalysed by alkanesulfonate monooxygenase: ssuD_1, ssuD_2.

Other genes on the map:
- sbp (NCTC10994_04125): sulfate/thiosulfate ABC transporter substrate-binding protein [K23163]
- cysW_1 (NCTC10994_04126): sulfate ABC transporter permease [K02046]
- cysW_2 (NCTC10994_04127): sulfate ABC transporter permease protein [K02047]
- cysA (NCTC10994_04128): sulfate ABC transporter ATP-binding protein [K02045; EC 7.3.2.3]
- ssuA (NCTC10994_02504): ABC transporter substrate-binding protein [K15553]
- ssuC_2 (NCTC10994_02506): ABC transporter permease [K15554]
- ssuB_2 (NCTC10994_02507): ABC transporter ATP-binding protein [K15555; EC 7.6.2.14]

The pathway described above: Sulfur metabolism - Rhodococcus coprophilus
KEGG pathway rcr00920
Class: Metabolism > Energy metabolism

Sulfur is an essential element for life and the metabolism of organic sulfur compounds plays an important role in the global sulfur cycle. Sulfur occurs in various oxidation states ranging from +6 in sulfate to -2 in sulfide (H2S). Sulfate reduction can occur in both an energy consuming assimilatory pathway and an energy producing dissimilatory pathway. The assimilatory pathway, which is found in a wide range of organisms, produces reduced sulfur compounds for the biosynthesis of S-containing amino acids and does not lead to direct excretion of sulfide. In the dissimilatory pathway, which is restricted to obligatory anaerobic bacterial and archaeal lineages, sulfate (or sulfur) is the terminal electron acceptor of the respiratory chain producing large quantities of inorganic sulfide. Both pathways start from the activation of sulfate by reaction with ATP to form adenylyl sulfate (APS). In the assimilatory pathway APS is converted to 3'-phosphoadenylyl sulfate (PAPS) and then reduced to sulfite, and sulfite is further reduced to sulfide by the assimilatory sulfite reductase. In the dissimilatory pathway APS is directly reduced to sulfite, and sulfite is further reduced to sulfide by the dissimilatory sulfite reductase. The capacity for oxidation of sulfur is quite widespread among bacteria and archaea, comprising phototrophs and chemolithoautotrophs. The SOX (sulfur-oxidation) system is a well-known sulfur oxidation pathway and is found in both photosynthetic and non-photosynthetic sulfur-oxidizing bacteria. Green sulfur bacteria and purple sulfur bacteria carry out anoxygenic photosynthesis with reduced sulfur compounds such as sulfide and elemental sulfur, as well as thiosulfate (in some species with the SOX system), as the electron donor for photoautotrophic growth. In some chemolithoautotrophic sulfur oxidizers (such as Thiobacillus denitrificans), it has been suggested that dissimilatory sulfur reduction enzymes operate in the reverse direction, forming a sulfur oxidation pathway from sulfite to APS and then to sulfate.

Modules complete in this genome:
- Cysteine biosynthesis, serine => cysteine (M00021)
- Assimilatory sulfate reduction, sulfate => H2S (M00176)
